UDP-alpha-D-glucuronate biosynthesis in Apteryx mantelli

Class: Nucleotide-sugar biosynthesis. Proteins placed by automatic annotation (unreviewed entries).

Sub-pathway: UDP-alpha-D-glucuronate from UDP-alpha-D-glucose
Step 1 of 1: UDP-glucose 6-dehydrogenase (EC 1.1.1.22). Genes: UGDH (A0A8B7J1G9)
  UDP-alpha-D-glucose + 2 NAD(+) + H2O = UDP-alpha-D-glucuronate + 2 NADH + 3 H(+) [RHEA:23596]
